N(7)-methylguanine-tRNA biosynthesis in Erwinia tasmaniensis Et1/99

Class: tRNA modification. Proteins placed by automatic annotation (unreviewed entries).

Member: tRNA (guanine(46)-N(7))-methyltransferase (EC 2.1.1.33). Genes: trmB (ETA_28450, B2VEZ7)
  guanosine(46) in tRNA + S-adenosyl-L-methionine = N(7)-methylguanosine(46) in tRNA + S-adenosyl-L-homocysteine [RHEA:42708]
